Genes related to primary cilium development (based on CRISPR)
Organism: Danio rerio. WikiPathways WP4536.
This pathway was inferred from Homo sapiens pathway WP4536.gpml (WP4536_r141763) with a 84.0% conversion rate.
Classified as: transport pathway

The primary cilium is related Hedgehog signaling, embryonic and brain development. When it is dysregulated, it leads to ciliopathies. 
The genes in this pathway are related to several ciliary structures, which have been discovered with genome-wide CRISPR-mediated gene disruption.

How the pathway is wired:
- Kinesin-II (kif3a, kifap3b, kif3b) leads to Kinesin II (dashed line)
- IFT dynein (dync2li1, wdr60 (dync2i1), dynll1, tctex1d2 (dynlt2b), wdr34 (dync2i2), DYNC2H1, dynlt1 (dynlt1b)) leads to Cytoplasmic dynein II (dashed line)
- BBSome (bbs2, bbs4, bbs5, bbs9, bbs7, bbs1, ttc8) leads to BBSome (dashed line)
- IFT-B (ift88, ift52, cluap1 (ift38), ift74, ift27, ift20, ift80, ift172, ift81, flr (ift70), ift46, traf3ip1 (ift54), ttc26 (ift56), ift57, HSPB11) leads to IFT complex B (dashed line)
- IFT-A (wdr19, wdr35, ttc21b, IFT122, ift140, zmp:0000000711 (tulp3), IFT43) leads to IFT complex A (dashed line)
- Transition zone (tmem67, fam92a1 (cibar1), mks1, TMEM216, TCTN3, rpgrip1l, cby1, b9d1, tmem107l, tmem17, BGD2, tmem231, tctn2, cc2d2a, tctn1) leads to Y shaped link fiber (dashed line)

Members (98): bbs2, ift88, evc, ift52, txndc15, ift38, tmem67, ift74, ift27, dync2li1, ift20, cdk20, ift80, ift172, cibar1, bbs10, mks1, cep83, tmem216, cep192, ift81, ift70, ift46, dync2i1, dynll1, ift54, rpgrip1l, cby1, ift56, cep76, dynlt2b, ift57, b9d1, hspb11, katnb1, tmem107l, dync2i2, tedc2, kif3a, tmem17, tedc1, dync2h1, dynlt1b, arl3a, arl13b, bbs4, bbs5, bbs9, bbs7, bbs1, ttc8, mkks, arl6, lztfl1, bbs12, kifap3b, kif3b, rab23, cep104, armc9, inpp5e, trappc11, tmem231, tctn2, cc2d2a, tctn1, sclt1, fbf1, evc2, ttc23, efcab7, iqce, wdr19, wdr35, ttc21b, ift122, ift140, tulp3, ift43, fuz, cep20, cep19, ofd1, c2cd3, pibf1, cplane2, tubd1, cep44, cep120, cep43, wdpcp, si:dkey-243i1.1, tube1, cep295, cep162, mib1, cep97, sass6

Diagram labels: Distal end of the basal body with transition fibers
References:
- Waters AM et al. (2011) Ciliopathies: an expanding disease spectrum. Pediatr Nephrol. PMID 21210154
- Breslow DK et al. (2018) A CRISPR-based screen for Hedgehog signaling provides insights into ciliary function and ciliopathies. Nat Genet. PMID 29459677
- Youn YH et al. (2018) Primary Cilia in Brain Development and Diseases. Am J Pathol. PMID 29030052